Pathway: Base excision repair - Litchfieldia suaedae
KEGG pathway csua03410
Organism: Litchfieldia suaedae (Prokaryotes > Bacteria > Bacilli > Litchfieldia)
Projected from a reference pathway through KEGG orthologs, so not all of it need apply to this organism.
Class: Genetic Information Processing > Replication and repair

Base excision repair (BER) is the predominant DNA damage repair pathway for the processing of small base lesions, derived from oxidation and alkylation damages. BER is normally defined as DNA repair initiated by lesion-specific DNA glycosylases and completed by either of the two sub-pathways: short-patch BER where only one nucleotide is replaced and long-patch BER where 2-13 nucleotides are replaced. Each sub-pathway of BER relies on the formation of protein complexes that assemble at the site of the DNA lesion and facilitate repair in a coordinated fashion. This process of complex formation appears to provide an increase in specificity and efficiency to the BER pathway, thereby facilitating the maintenance of genome integrity by preventing the accumulation of highly toxic repair intermediates.

Genes:
  xth (IM538_12425): exodeoxyribonuclease III [K01142; EC 3.1.11.2]
  IM538_14395: deoxyribonuclease IV [K01151; EC 3.1.21.2]
  IM538_17330: deoxyribonuclease IV [K01151; EC 3.1.21.2]
  IM538_20570: DNA-3-methyladenine glycosylase I [K01246; EC 3.2.2.20]
  IM538_07365: DNA-3-methyladenine glycosylase 2 family protein [K01247; EC 3.2.2.21]
  IM538_22095: DNA-3-methyladenine glycosylase 2 family protein [K01247; EC 3.2.2.21]
  ligA (IM538_01555): NAD-dependent DNA ligase LigA [K01972; EC 6.5.1.2]
  polA (IM538_18630): DNA polymerase I [K02335; EC 2.7.7.7]
  mutY (IM538_02660): A/G-specific adenine glycosylase [K03575; EC 3.2.2.31]
  IM538_12795: mismatch-specific DNA-glycosylase [K03649; EC 3.2.2.28]
  IM538_02035: DNA-3-methyladenine glycosylase [K03652; EC 3.2.2.21]
  recJ (IM538_17865): single-stranded-DNA-specific exonuclease [K07462; EC 3.1.-.-]
  mutM (IM538_14470): DNA-formamidopyrimidine glycosylase [K10563; EC 3.2.2.23, 4.2.99.18]
  mutM (IM538_18625): DNA-formamidopyrimidine glycosylase [K10563; EC 3.2.2.23, 4.2.99.18]
  nth (IM538_15565): endonuclease III [K10773; EC 3.2.2.-, 4.2.99.18]
